# LOC107759518 targets (part 2 of 2)

Organism: Nicotiana tabacum
Source: PlantRegMap

Genes with the motif in their promoter, continued:
LOC107813518, LOC107797085, LOC107764992, LOC107780882, LOC107770291, LOC107809298, LOC107767947, LOC107794108, LOC107819109, LOC107806080, LOC107766744, LOC107766640, LOC107831473, LOC107811636, LOC107791389, LOC107785479, LOC107760278, LOC107820005, LOC107771671, LOC107783223, LOC107785096, LOC107783153, LOC107828819, LOC107828898, LOC107775515,
LOC107808600, LOC107791262, LOC107780883, LOC107759301, LOC107805494, LOC107808287, LOC107768799, LOC107792329, LOC107822868, LOC107787491, LOC107795539, LOC107819063, LOC107788440, LOC107829603, LOC107787882, LOC107760112, TRNAS-GCU, LOC107789881, LOC107831569, LOC107803755, LOC107810339, LOC107812978, LOC107780638, LOC107759009, LOC107830230,
LOC107808091, LOC107772363, LOC107779297, LOC107806893, LOC107831545, LOC107800168, LOC107824494, TRNAS-AGA, LOC107796475, LOC107813067, LOC107775881, LOC107771148, LOC107795888, LOC107785780, LOC107827555, LOC107830802, nad4, LOC107824163, LOC107773829, LOC107770180, LOC107817977, LOC107778048, LOC107801702, LOC107767161, LOC107809585,
LOC107819698, LOC107797888, LOC107818120, LOC107770420, LOC107810877, LOC107824489, LOC107826549, LOC107816277, LOC107808025, LOC107813919, LOC107765413, LOC107772297, LOC107768967, LOC107769109, LOC107790519, LOC107764439, LOC107764939, LOC107816497, LOC107825319, LOC107826706, LOC107814596, LOC107810833, LOC107807281, LOC107806054, LOC107766797,
LOC107764174, LOC107802922, LOC107813172, LOC107831832, LOC107829476, LOC107797621, LOC107794826, LOC107786630, LOC107802472, LOC107776614, LOC107768991, LOC107826228, LOC107793779, LOC107761375, LOC107768533, LOC107767378, LOC107814258, LOC107782588, LOC107803177, LOC107784754, LOC107790039, LOC107781252, LOC107815267, LOC107760534, LOC107793792,
LOC107763832, LOC107802258, LOC107805732, LOC107789733, LOC107807619, LOC107760536, LOC107767902, LOC107769158, LOC107761460, LOC107815129, LOC107832667, LOC107809790, LOC107761633, LOC107814551, LOC107767073, LOC107772188, LOC107787903, LOC107811626, LOC107794728, LOC107807645, LOC107807071, LOC107810262, LOC107826010, LOC107810268, LOC107803779,
LOC107790191, LOC107806224, LOC107764409, LOC107825273, LOC107786763, LOC107824852, LOC107772560, LOC107776974, LOC107819917, LOC107821741, LOC107813643, LOC107810237, LOC107801596, LOC107761817, LOC107765404, LOC107815663, LOC107832551, LOC107775578, LOC107805587, LOC107793143, LOC107822615, LOC107812414, LOC107798328, LOC107821005, LOC107766702,
orf111b, LOC107759354, LOC107760569, LOC107825686, LOC107829555, LOC107820498, LOC107800004, LOC107768551, LOC107795245, LOC107787581, LOC107800591, LOC107796579, LOC107803038, LOC107802894, LOC107829780, TRNAE-UUC, LOC107771723, LOC107783364, LOC107820511, TRNAK-CUU, LOC107767043, LOC107826530, LOC107796308, LOC107820259, LOC107776208,
LOC107811661, LOC107767040, LOC107761442, LOC107769293, LOC107809576, LOC107822674, LOC107802110, LOC107778531, LOC107822223, LOC107763478, LOC107789527, LOC107763624, LOC107789260, LOC107806007, LOC107811605, LOC107784715, LOC107823736, LOC107830210, LOC107767598, LOC107779060, LOC107818213, LOC107810998, LOC107784984, LOC107788782, LOC107802324,
LOC107762797, LOC107763001, LOC107813130, LOC107773214, TRNAE-CUC, LOC107759802, LOC107820355, LOC107816695, LOC107830199, LOC107815661, LOC107812359, LOC107796481, LOC107786578, LOC107767463, LOC107808138, LOC107794978, LOC107830387, LOC107779821, LOC107830757, LOC107796650, LOC107823522, LOC107794528, LOC107779077, LOC107815897, LOC107820323,
LOC107824641, LOC107759382, LOC107817624, LOC107815506, LOC107811766, LOC107774933, LOC107807824, LOC107785185, LOC107779865, LOC107831032, LOC107779024, LOC107790157, LOC107789954, LOC107765623, LOC107802690, LOC107824547, LOC107762030, LOC107828473, LOC107822419, LOC107773415, LOC107776128, LOC107819741, LOC107763308, LOC107790951, LOC107773458,
LOC107788555, LOC107801720, LOC107803179, LOC107787180, rps19, LOC107814758, LOC107775312, LOC107800037, LOC107803297, LOC107788302, LOC107803054, LOC107820272, LOC107795304, LOC107799753, LOC107826858, LOC107828647, LOC107825526, LOC107771214, LOC107785700, LOC107759972, LOC107791757, LOC107831213, LOC107789589, LOC107823787, LOC107771402,
LOC107794163, LOC107781217, LOC107823813, LOC107773155, LOC107806557, LOC107775981, LOC107807811, LOC107804437, LOC107801820, LOC107828720, LOC107777041, LOC107786531, LOC107776144, LOC107775716, LOC107797519, LOC107827713, LOC107819796, LOC107795889, LOC107816441, LOC107802707, LOC107818321, LOC107794260, LOC107822887, LOC107778616, LOC107825407,
LOC107808783, LOC107784094, LOC107776925, LOC107776663, LOC107811959, LOC107801618, LOC107768451, LOC107792886, LOC107818727, LOC107789981, LOC107765923, LOC107832817, LOC107775736, LOC107776039, LOC107826801, LOC107779630, LOC107806836, LOC107773393, LOC107802241, LOC107778344, LOC107759983, LOC107802063, LOC107807406, LOC107775556, LOC107812210,
orf159a, LOC107799405, LOC107810420, LOC107813808, LOC107798566, LOC107796357, LOC107795829, LOC107793025, LOC107821571, LOC107825539, LOC107792424, LOC107785396, LOC107778749, LOC107811531, LOC107796893, LOC107770107, LOC107783914, LOC107827019, LOC107818985, LOC107795880, LOC107805421, LOC107798142, LOC107773563, LOC107804242, LOC107831306,
LOC107819521, LOC107784102, LOC107814950, LOC107809529, LOC107791528, LOC107827439, LOC107831841, LOC107800924, LOC107782967, LOC107768001, LOC107760269, LOC107807838, LOC107805611, LOC107826662, LOC107776148, LOC107775748, LOC107799487, LOC107794455, LOC107793002, LOC107776356, LOC107763473, LOC107819518, LOC107803069, LOC107763605, LOC107767780,
LOC107827606, LOC107774820, LOC107789040, LOC107821250, LOC107818058, LOC107795067, LOC107788578, LOC107778184, LOC107780347, LOC107831852, LOC107784240, LOC107764299, LOC107760714, LOC107785670, TRNAQ-CUG, LOC107808142, LOC107773217, LOC107783425, LOC107821564, LOC107826701, LOC107793570, LOC107789296, LOC107765313, LOC107771547, LOC107824432,
LOC107806504, LOC107809901, LOC107824516, LOC107797099, LOC107771373, LOC107762296, LOC107794539, LOC107771719, LOC107794327, LOC107781025, LOC107779601, LOC107775779, LOC107781532, LOC107760459, LOC107803192, LOC107821241, LOC107805689, orf147, LOC107780858, LOC107815733, LOC107798282, LOC107759510, LOC107759611, LOC107771334, LOC107829894,
orf101d, LOC107832152, LOC107775205, TRNAF-GAA, LOC107810221, LOC107821069, LOC107761733, LOC107781275, LOC107811164, LOC107819156, LOC107801886, LOC107778034, LOC107799413, LOC107766754, LOC107831906, LOC107812510, LOC107787388, LOC107766380, LOC107820549, LOC107826824, LOC107822552, LOC107804647, LOC107812730, LOC107767911, LOC107830558,
LOC107765825, LOC107817202, LOC107818081, LOC107782407, LOC107806467, LOC107771456, LOC107817118, LOC107764154, LOC107759921, LOC107772057, LOC107807939, LOC107786511, LOC107817788, LOC107761856, LOC107814853, LOC107831574, LOC107761263, LOC107831892, LOC107777623, LOC107771816, LOC107764073, LOC107829679, LOC107808186, LOC107768669, LOC107784392,
LOC107796449, LOC107797039, LOC107780842, LOC107781813, LOC107794063, LOC107787900, LOC107791170, LOC107805129, LOC107771325, LOC107790440, LOC107785932, LOC107809902, LOC107773862, LOC107764940, LOC107801634, LOC107828795, LOC107774478, LOC107759822, LOC107804275, LOC107815493, LOC107776175, LOC107773925, LOC107824567, LOC107774788, LOC107827951,
LOC107768873, LOC107770369, LOC107814157, LOC107780506, LOC107780285, LOC107817951, LOC107770523, LOC107764668, LOC107780257, LOC107767653, LOC107823771, LOC107762927, LOC107818499, LOC107829287, LOC107781274, LOC107806182, LOC107797511, LOC107788894, LOC107764975, LOC107771853, LOC107774773, LOC107829708, LOC107829640, LOC107815898, LOC107817759,
LOC107762040, LOC107829897, LOC107779567, LOC107777200, LOC107766957, LOC107775074, LOC107817042, LOC107763498, LOC107782151, LOC107828950, LOC107793083, LOC107829403, LOC107786985, LOC107800609, LOC107769700, LOC107811309, LOC107763312, LOC107807272, LOC107820709, LOC107828370, LOC107795719, LOC107761444, LOC107796130, LOC107770238, LOC107792261,
LOC107763325, LOC107781079, LOC107768179, LOC107760672, LOC107795506, LOC107778562, LOC107768561, LOC107775145, LOC107772793, LOC107803744, LOC107816585, LOC107778311, LOC107778952, LOC107826845, LOC107812371, LOC107811496, LOC107794301, LOC107801446, LOC107770137, LOC107806891, LOC107805301, LOC107811752, LOC107821465, LOC107769671, LOC107782870,
LOC107801076, LOC107788458, LOC107763100, LOC107767452, LOC107814291, LOC107809952, LOC107827682, LOC107810126, LOC107809914, LOC107812451, LOC107790708, LOC107815853, LOC107814888, LOC107830759, LOC107802665, LOC107766263, LOC107795109, LOC107791768, LOC107799007, LOC107796948, LOC107787684, LOC107770636, LOC107832705, LOC107774744, LOC107791618,
LOC107799942, LOC107764485, LOC107831479, LOC107812299, LOC107795376, LOC107798688, LOC107770552, LOC107762337, LOC107774776, LOC107802385, LOC107820587, TRNAV-CAC, LOC107803292, LOC107764597, LOC107807988, LOC107808857, LOC107801940, LOC107769924, TRNAL-CAA, LOC107798799, LOC107828929, LOC107805652, LOC107800408, LOC107789686, LOC107776094,
LOC107771747, LOC107793452, LOC107817811, LOC107799712, LOC107766153, LOC107769188, LOC107816558, LOC107785148, LOC107773349, LOC107823692, LOC107830207, LOC107778957, LOC107763102, LOC107832266, LOC107782535, LOC107829512, LOC107827177, LOC107805479, LOC107815737, LOC107808998, LOC107821639, LOC107803282, LOC107803673, LOC107797414, LOC107790822,
LOC107788229, LOC107824696, LOC107783867, LOC107814775, LOC107781157, LOC107764697, LOC107806641, LOC107793411, LOC107819182, LOC107778143, LOC107805730, LOC107780240, LOC107818382, LOC107760780, LOC107804156, LOC107762758, LOC107806030, LOC107769763, LOC107800627, LOC107807713, LOC107809277, LOC107811147, LOC107822819, LOC107775277, LOC107759424,
LOC107797928, LOC107763429, LOC107832297, LOC107772047, LOC107767639, LOC107768418, LOC107819529, LOC107786550, LOC107824996, LOC107768984, LOC107792609, LOC107761973, LOC107800008, LOC107780301, LOC107784774, LOC107811470, LOC107765074, LOC107778327, LOC107793432, LOC107782723, LOC107822315, LOC107781992, LOC107774074, LOC107773896, LOC107800844,
LOC107760442, LOC107807216, LOC107770379, LOC107777162, LOC107776846, LOC107828924, LOC107800293, LOC107788617, LOC107795210, LOC107777694, LOC107824141, LOC107811086, LOC107788834, LOC107825453, LOC107797451, LOC107774190, LOC107829411, LOC107767133, LOC107763064, LOC107790054, LOC107829800, LOC107789764, LOC107761348, LOC107814789, LOC107794916,
LOC107810330, LOC107803931, LOC107785025, LOC107829183, LOC107786999, LOC107811127, LOC107831432, LOC107794997, LOC107823946, LOC107766526, LOC107782820, LOC107783923, LOC107806060, TRNAI-AAU, LOC107805049, LOC107792031, LOC107792931, LOC107804759, LOC107768004, LOC107763417, LOC107796668, LOC107778548, LOC107831825, LOC107804525, LOC107759817,
LOC107772165, LOC107826458, LOC107766066, LOC107828164, LOC107760597, LOC107767487, LOC107784011, LOC107776800, LOC107814542, LOC107825930, LOC107796354, LOC107794305, LOC107787898, LOC107817420, LOC107795375, LOC107763647, LOC107758950, LOC107831764, LOC107796326, LOC107762724, LOC107773917, LOC107783118, LOC107796412, LOC107790844, LOC107799155,
LOC107763875, LOC107768705, LOC107764986, LOC107784338, LOC107781498, LOC107829372, LOC107805862, LOC107828867, LOC107817583, LOC107775291, LOC107830080, LOC107776726, LOC107780046, LOC107772888, LOC107792588, LOC107777530, LOC107806798, LOC107803886, LOC107818936, LOC107818029, LOC107802032, LOC107812972, LOC107768201, LOC107819536, LOC107810726,
LOC107821201, LOC107814353, LOC107779730, LOC107832639, LOC107808709, LOC107773408, LOC107771295, LOC107793818, LOC107767672, LOC107812899, LOC107800874, LOC107785577, LOC107768807, LOC107781534, LOC107812425, LOC107769669, LOC107771448, LOC107760756, LOC107807632, LOC107794594, LOC107798694, LOC107766394, LOC107811094, LOC107781198, LOC107771253,
LOC107803707, LOC107818171, LOC107785109, LOC107803868, LOC107760969, LOC107825885, LOC107806234, LOC107803049, LOC107782665, LOC107768189, LOC107816165, LOC107790706, LOC107832140, LOC107795082, LOC107826893, LOC107781159, LOC107802649, LOC107785946, TRNAN-GUU, LOC107821618, LOC107822583, LOC107811812, LOC107791200, LOC107790387, LOC107787094,
LOC107792410, LOC107829964, LOC107760993, LOC107792797, LOC107791312, LOC107766221, LOC107786881, LOC107759606, TRNAT-AGU, LOC107826678, LOC107774056, LOC107759212, LOC107806630, LOC107760988, LOC107793372, LOC107784664, LOC107785270, LOC107780538, LOC107772731, LOC107789482, LOC107829245, LOC107808742, LOC107772310, LOC107785762, LOC107814879,
LOC107811453, LOC107789024, LOC107799647, LOC107832613, LOC107782736, LOC107813631, LOC107760510, LOC107813586, LOC107800295, LOC107814887, LOC107779923, LOC107795991, LOC107831242, LOC107785499, LOC107799238, LOC107813849, LOC107769624, LOC107761606, LOC107780077, LOC107809376, LOC107761250, LOC107779895, LOC107802392, LOC107820122, LOC107793888,
LOC107776641, LOC107766072, LOC107781493, LOC107760954, LOC107795715, LOC107777089, LOC107759511, LOC107789281, LOC107779172, LOC107763623, LOC107809227, LOC107785567, LOC107819971, LOC107788077, LOC107830762, LOC107788251, LOC107766510, LOC107808797, LOC107767941, LOC107798118, LOC107780845, LOC107817548, LOC107827156, LOC107764658, LOC107821057,
LOC107814741, LOC107819057, LOC107814360, LOC107832225, LOC107793434, LOC107794721, LOC107786077, LOC107795597, LOC107781854, LOC107815932, LOC107774493, LOC107774714, LOC107767159, LOC107765934, LOC107762807, LOC107796408, LOC107782949, LOC107766577, LOC107790369, LOC107787877, LOC107769577, LOC107799677, LOC107786795, LOC107777724, LOC107827687,
LOC107803930, LOC107803974, LOC107777277, LOC107821668, LOC107776010, LOC107775901, LOC107826961, LOC107813886, LOC107776943, LOC107790046, LOC107770936, LOC107810019, LOC107798275, LOC107810699, LOC107786143, LOC107825552, LOC107828080, LOC107779279, LOC107759845, LOC107787793, LOC107789558, LOC107774546, LOC107814956, LOC107823421, LOC107774839,
LOC107806965, LOC107822117, LOC107807871, LOC107801199, LOC107813565, LOC107759055, LOC107803235, LOC107769870, LOC107763085, LOC107772619, LOC107818796, LOC107784196, LOC107815583, LOC107783596, LOC107811838, LOC107820575, LOC107790570, LOC107814347, LOC107779027, LOC107811194, LOC107818450, LOC107826752, LOC107825573, LOC107764741, LOC107811958,
LOC107807018, LOC107798129, LOC107798195, LOC107793967, LOC107822198, LOC107779809, LOC107805645, LOC107774441, LOC107801605, LOC107787819, LOC107831667, LOC107785996, LOC107762096, LOC107760825, LOC107787386, LOC107793019, LOC107795591, LOC107791180, LOC107823215, LOC107777362, LOC107820017, LOC107787447, LOC107777905, LOC107797135, LOC107780366,
LOC107800300, LOC107808304, LOC107787416, LOC107793290, LOC107823469, LOC107770307, LOC107781712, LOC107821321, LOC107775986, LOC107759052, LOC107818203, LOC107821408, LOC107776757, LOC107781092, LOC107814193, LOC107812694, LOC107790213, LOC107821541, LOC107764575, LOC107759023, LOC107762164, LOC107779556, LOC107778613, LOC107791474, LOC107761305,
LOC107808921, LOC107781216, LOC107766025, LOC107799455, LOC107793312, LOC107814427, LOC107793876, LOC107789672, LOC107767727, LOC107817290, LOC107809124, LOC107793263, LOC107819939, LOC107799283, LOC107764875, LOC107779432, LOC107766663, LOC107800449, LOC107763451, LOC107815862, LOC107766719, LOC107765559, LOC107789317, LOC107762864, LOC107791068,
LOC107798643, LOC107760811, LOC107772085, LOC107830411, LOC107771579, LOC107822215, LOC107775124, LOC107782768, LOC107775802, LOC107802267, LOC107799277, LOC107792666, LOC107764995, LOC107800030, LOC107772207, LOC107825960, LOC107786223, LOC107800953, LOC107815856, LOC107808316, LOC107830243, LOC107813776, LOC107821098, LOC107820931, LOC107814924,
LOC107784699, LOC107762609, LOC107800434, LOC107812283, LOC107810500, LOC107808559, LOC107770947, LOC107792632, LOC107808177, LOC107772863, LOC107779509, LOC107779290, LOC107763439, LOC107808152, LOC107798623, LOC107806488, LOC107810496, LOC107768390, LOC107822730, LOC107829717, LOC107814036, LOC107764753, LOC107824410, LOC107765971, LOC107818984,
LOC107797804, LOC107806220, LOC107830965, LOC107761626, LOC107830394, LOC107822758, LOC107828005, LOC107774250, LOC107779072, LOC107783919, LOC107825511, LOC107797399, LOC107761617, LOC107828457, LOC107818113, LOC107800597, LOC107799003, LOC107820835, LOC107766606, LOC107806566, LOC107764893, LOC107788389, LOC107795537, LOC107783474, LOC107800346,
LOC107759488, LOC107782936, LOC107787276, LOC107801421, LOC107779471, LOC107775343, LOC107803482, LOC107771150, LOC107811383, LOC107813483, LOC107826704, LOC107783930, LOC107791935, LOC107787492, LOC107782353, LOC107783542, LOC107770912, LOC107818569, LOC107760043, LOC107791980, LOC107765123, LOC107771997, LOC107759886, LOC107820207, LOC107761657,
LOC107812891, LOC107831838, LOC107760928, LOC107801461, LOC107816621, LOC107770969, LOC107811481, LOC107781454, LOC107777460, LOC107809629, LOC107759387, LOC107773758, LOC107800527, LOC107809817, LOC107782233, LOC107811762, LOC107820554, LOC107821929, LOC107829866, LOC107819341, LOC107811719, LOC107761599, LOC107827851, LOC107792755, LOC107819899,
LOC107806401, LOC107819016, LOC107804045, LOC107779119, LOC107805072, LOC107804248, LOC107775958, LOC107818945, LOC107811578, LOC107782775, LOC107825019, LOC107788476, LOC107797175, LOC107809993, LOC107819216, LOC107772257, LOC107773323, LOC107818950, LOC107819626, LOC107785884, LOC107782759, LOC107799532, LOC107766605, LOC107769376, LOC107762060,
LOC107770246, LOC107808262, LOC107810147, LOC107785450, LOC107824439, LOC107816305, LOC107781459, LOC107766738, LOC107828986, LOC107804830, LOC107797523, LOC107773651, LOC107822143, LOC107797122, LOC107783468, LOC107785598, LOC107763360, LOC107814174, LOC107812071, LOC107820302, LOC107830228, LOC107794179, LOC107769997, LOC107797028, LOC107774551,
LOC107759708, LOC107771152, LOC107809430, LOC107768027, LOC107803001, LOC107829069, LOC107765551, LOC107766989, LOC107809067, LOC107813103, LOC107760231, LOC107784624, LOC107764146, LOC107767861, LOC107819982, LOC107774601, LOC107789268, LOC107832402, LOC107806261, LOC107768985, LOC107796035, LOC107796068, LOC107801841, LOC107814768, LOC107764994,
LOC107825756, LOC107810956, LOC107816351, LOC107796507, LOC107807062, LOC107788596, LOC107792474, LOC107772129, LOC107822513, LOC107802261, LOC107766618, LOC107799369, LOC107779104, LOC107781530, LOC107809292, LOC107778274, LOC107811017, LOC107811076, LOC107779229, LOC107817836, LOC107780547, LOC107791387, LOC107791403, LOC107788524, LOC107775390,
LOC107785233, LOC107806635, LOC107785080, LOC107759155, LOC107808790, LOC107819009, LOC107814494, LOC107793423, LOC107779468, LOC107778371, LOC107797937, LOC107774782, LOC107771007, LOC107799870, LOC107760705, LOC107790034, LOC107768947, LOC107778898, TRNAV-UAC, LOC107776270, LOC107793688, LOC107788234, LOC107765250, LOC107814557, LOC107823683,
LOC107769066, LOC107778044, LOC107802871, LOC107812173, LOC107804151, LOC107796939, LOC107794907, LOC107787945, LOC107779114, LOC107813694, LOC107789018, LOC107787075, LOC107780114, LOC107785441, LOC107765547, LOC107822420, LOC107807905, LOC107823090, LOC107803634, LOC107776991, LOC107768052, LOC107830013, LOC107818789, LOC107768560, LOC107764126,
LOC107764555, LOC107762348, LOC107804062, LOC107781468, LOC107768167, LOC107831787, LOC107828954, LOC107769534, LOC107794545, LOC107810740, LOC107778007, LOC107774403, LOC107781891, LOC107785613, LOC107773593, LOC107786124, LOC107802312, LOC107784703, LOC107812922, LOC107796370, LOC107827620, LOC107782264, LOC107812178, LOC107822261, LOC107772461,
LOC107795425, LOC107826493, LOC107826614, LOC107822853, LOC107823404, LOC107830499, LOC107782374, LOC107806214, LOC107787344, LOC107794959, LOC107799947, LOC107780108, LOC107819903, LOC107771869, LOC107794879, LOC107789357, LOC107812154, LOC107820839, LOC107765119, LOC107770455, LOC107828416, LOC107825703, LOC107831960, LOC107760917, LOC107793086,
LOC107812778, LOC107811332, LOC107832257, LOC107829310, LOC107773361, LOC107765389, LOC107779549, LOC107771108, LOC107826812, LOC107805818, LOC107794656, LOC107822691, LOC107775849, LOC107813965, LOC107798077, LOC107821759, LOC107801501, LOC107805864, LOC107817147, LOC107802677, LOC107781047, LOC107810298, LOC107769796, LOC107761522, LOC107822896,
LOC107761990, LOC107789547, LOC107820667, LOC107822450, LOC107765086, LOC107796467, LOC107809749, LOC107825158, LOC107802607, LOC107783108, LOC107832151, LOC107796658, LOC107807465, LOC107827581, LOC107764306, LOC107772927, LOC107817334, LOC107767912, LOC107828677, LOC107824398, LOC107827328, LOC107780223, LOC107802432, LOC107822128, LOC107826825,
orf129d, LOC107814342, LOC107825114, LOC107789127, LOC107776929, LOC107760239, LOC107815939, LOC107824185, LOC107797004, LOC107824396, LOC107760028, LOC107832191, LOC107784331, LOC107823256, LOC107787990, LOC107788811, LOC107811824, LOC107800561, LOC107817419, LOC107782461, LOC107761765, LOC107815926, LOC107812750, LOC107784294, LOC107777340,
LOC107796601, LOC107818313, LOC107786762, LOC107831308, LOC107801435, LOC107763829, LOC107828486, LOC107825544, LOC107795876, LOC107776369, LOC107793417, LOC107796023, LOC107788239, LOC107795698, LOC107788602, LOC107782600, LOC107759811, LOC107814657, LOC107776085, LOC107810044, LOC107794988, LOC107773834, LOC107766030, LOC107776822, LOC107820651,
LOC107788692, LOC107770583, LOC107800087, LOC107776672, LOC107761082, LOC107811098, LOC107768872, LOC107801923, LOC107761193, LOC107828312, LOC107787249, LOC107759272, LOC107788979, LOC107789065, LOC107772806, LOC107761850, LOC107809179, LOC107764839, LOC107817876, LOC107768970, LOC107794028, LOC107808266, LOC107766283, LOC107796799, LOC107795794,
LOC107828098, LOC107793800, LOC107765282, LOC107825681, LOC107817995, LOC107801816, LOC107828614, LOC107806712, LOC107774630, LOC107800098, LOC107813705, LOC107807649, LOC107806330, LOC107823896, LOC107820700, LOC107778793, LOC107796374, LOC107793583, LOC107812886, LOC107831986, LOC107776269, LOC107821365, LOC107791479, LOC107762570, LOC107774532,
LOC107803114, LOC107807942, LOC107806745, LOC107789475, LOC107819279, LOC107808111, LOC107802565, LOC107774884, LOC107812137, LOC107760280, LOC107769567, LOC107799338, LOC107789116, LOC107776633, LOC107827930, LOC107760749, LOC107813571, LOC107830384, LOC107831066, LOC107830285, LOC107775446, LOC107820539, LOC107824585, LOC107772425, LOC107788522,
LOC107813865, LOC107788504, LOC107797708, LOC107825316, LOC107803795, LOC107805393, LOC107818812, LOC107826731, LOC107814480, LOC107797636, LOC107760025, LOC107788098, LOC107759411, LOC107817842, LOC107799569, LOC107824716, LOC107821306, LOC107801291, LOC107781865, LOC107780555, LOC107788344, LOC107825791, LOC107816762, LOC107818236, LOC107775001,
LOC107790890, LOC107776176, LOC107822286, LOC107822057, LOC107775930, LOC107822906, LOC107789618, LOC107814964, LOC107775142, LOC107828038, LOC107770407, LOC107767642, LOC107779361, LOC107802175, LOC107796756, LOC107788923, LOC107780577, LOC107831494, LOC107819995, LOC107830952, LOC107815403, LOC107815877, LOC107831395, LOC107790910, LOC107761775,
LOC107801125, LOC107786849, LOC107792090, LOC107804818, LOC107831069, LOC107788632, LOC107792668, LOC107815051, LOC107804518, LOC107792412, LOC107825948, LOC107821869, LOC107778267, LOC107790447, LOC107774949, LOC107790309, LOC107777145, LOC107829307, LOC107781728, LOC107822028, LOC107778216, LOC107804865, LOC107816059, LOC107811358, LOC107813883,
LOC107787766, LOC107765082, LOC107789592, LOC107821739, LOC107802183, LOC107826822, LOC107798190, LOC107767036, LOC107779303, LOC107825823, LOC107832303, LOC107773546, LOC107815826, LOC107768725, LOC107790526, LOC107799137, LOC107823480, LOC107805521, LOC107814519, LOC107814677, LOC107806221, LOC107785422, LOC107829833, LOC107821459, ccmB,
LOC107808437, LOC107779680, LOC107773462, LOC107790898, LOC107830241, LOC107796731, LOC107822827, LOC107760020, LOC107774677, LOC107792263, LOC107759978, LOC107773686, LOC107762124, LOC107792249, LOC107804876, LOC107806175, LOC107829685, LOC107820242, LOC107771556, LOC107766923, LOC107802248, LOC107795918, LOC107826242, LOC107774990, LOC107786388,
LOC107765145, LOC107824821, LOC107767559, LOC107762202, LOC107821822, LOC107766567, LOC107786912, LOC107826823, LOC107767845, LOC107798507, LOC107797361, LOC107779544, LOC107788118, LOC107795999, LOC107827769, LOC107810302, LOC107802669, LOC107813975, LOC107774506, LOC107824274, LOC107830735, LOC107820099, LOC107768978, LOC107807815, LOC107783190,
LOC107828919, LOC107774799, LOC107825441, LOC107772087, LOC107767046, LOC107760258, LOC107778756, LOC107764480, LOC107766481, LOC107821462, LOC107802154, LOC107800957, LOC107776960, LOC107830211, LOC107805713, LOC107825215, LOC107803012, LOC107784030, LOC107773845, LOC107777732, LOC107824511, LOC107781161, LOC107782888, LOC107827824, LOC107785078,
LOC107760639, LOC107766108, LOC107759127, LOC107803583, LOC107831419, LOC107828947, LOC107827955, LOC107763494, LOC107815488, LOC107784060, LOC107806378, LOC107761373, LOC107790257, LOC107778961, LOC107800709, LOC107766801, LOC107814898, LOC107777495, LOC107791021, LOC107766214, LOC107805949, LOC107782818, LOC107818999, LOC107796782, LOC107819845,
LOC107792341, LOC107792134, LOC107794566, LOC107821982, LOC107831829, LOC107825060, LOC107777067, LOC107785161, LOC107780459, LOC107817291, LOC107772069, LOC107796999, LOC107762866, LOC107777763, LOC107786407, LOC107814500, LOC107820130
